Organism: Rhodotorula taiwanensis. Proteins placed by automatic annotation (unreviewed entries).

Sub-pathway: (S)-malate from isocitrate
Step 2 of 2: malate synthase (EC 2.3.3.9). Genes: BMF94_1007 (A0A2S5BGQ0)
  glyoxylate + acetyl-CoA + H2O = (S)-malate + CoA + H(+) [RHEA:18181]

Pathway: glyoxylate cycle (carbohydrate metabolism) in Rhodotorula taiwanensis.
